Glycerophospholipid metabolism in Enterococcus massiliensis DSM 100308
Subsystem of AGORA2 Enterococcus massiliensis DSM 100308, a genome-scale metabolic model of Enterococcus massiliensis DSM 100308, version 2.01. It holds 100 reactions and 15 genes.

- 1,2-Diacyl-sn-glycerol (didodecanoyl, n-C12:0) + ATP -> ADP + H+ + 1,2-didodecanoyl-sn-glycerol 3-phosphate in the cytosol. diacylglycerol kinase (n-C12:0) (EC 2.7.1.107), encoded by BN1875_RS11355. MetaNetX MNXR94179.
- CTP + H+ + 1,2-didodecanoyl-sn-glycerol 3-phosphate -> CDP-1,2-didodecanoylglycerol + Diphosphate in the cytosol. CDP-diacylglycerol synthetase (n-C12:0) (EC 2.7.7.41), encoded by BN1875_RS01350. MetaNetX MNXR68647.
- CDP-1,2-didodecanoylglycerol + Glycerol 3-phosphate -> CMP + H+ + Phosphatidylglycerophosphate (didodecanoyl, n-C12:0) in the cytosol. Phosphatidylglycerol synthase (n-C12:0) (EC 2.7.8.5), encoded by BN1875_RS09360. MetaNetX MNXR69692.
- 1,2-Diacyl-sn-glycerol (ditetradecanoyl, n-C14:0) + ATP -> ADP + H+ + 1,2-ditetradecanoyl-sn-glycerol 3-phosphate in the cytosol. diacylglycerol kinase (n-C14:0) (EC 2.7.1.107), encoded by BN1875_RS11355. MetaNetX MNXR94180.
- CTP + H+ + 1,2-ditetradecanoyl-sn-glycerol 3-phosphate -> CDP-1,2-ditetradecanoylglycerol + Diphosphate in the cytosol. CDP-diacylglycerol synthetase (n-C14:0) (EC 2.7.7.41), encoded by BN1875_RS01350. MetaNetX MNXR82152.
- CDP-1,2-ditetradecanoylglycerol + Glycerol 3-phosphate -> CMP + H+ + Phosphatidylglycerophosphate (ditetradecanoyl, n-C14:0) in the cytosol. Phosphatidylglycerol synthase (n-C14:0) (EC 2.7.8.5), encoded by BN1875_RS09360. MetaNetX MNXR69693.
- 1,2-Diacyl-sn-glycerol (ditetradec-7-enoyl, n-C14:1) + ATP -> ADP + H+ + 1,2-ditetradec-7-enoyl-sn-glycerol 3-phosphate in the cytosol. diacylglycerol kinase (n-C14:1) (EC 2.7.1.107), encoded by BN1875_RS11355. MetaNetX MNXR94181.
- CTP + H+ + 1,2-ditetradec-7-enoyl-sn-glycerol 3-phosphate -> CDP-1,2-ditetradec-7-enoylglycerol + Diphosphate in the cytosol. CDP-diacylglycerol synthetase (n-C14:1) (EC 2.7.7.41), encoded by BN1875_RS01350. MetaNetX MNXR68649.
- CDP-1,2-ditetradec-7-enoylglycerol + Glycerol 3-phosphate -> CMP + H+ + Phosphatidylglycerophosphate (ditetradec-7-enoyl, n-C14:1) in the cytosol. Phosphatidylglycerol synthase (n-C14:1) (EC 2.7.8.5), encoded by BN1875_RS09360. MetaNetX MNXR69694.
- 1,2-Diacyl-sn-glycerol (dihexadecanoyl, n-C16:0) + ATP -> ADP + H+ + 1,2-dihexadecanoyl-sn-glycerol 3-phosphate in the cytosol. diacylglycerol kinase (n-C16:0) (EC 2.7.1.107), encoded by BN1875_RS11355. MetaNetX MNXR82117.
- CTP + H+ + 1,2-dihexadecanoyl-sn-glycerol 3-phosphate -> CDP-1,2-dihexadecanoylglycerol + Diphosphate in the cytosol. CDP-diacylglycerol synthetase (n-C16:0) (EC 2.7.7.41), encoded by BN1875_RS01350. MetaNetX MNXR82153.
- CDP-1,2-dihexadecanoylglycerol + Glycerol 3-phosphate -> CMP + H+ + Phosphatidylglycerophosphate (dihexadecanoyl, n-C16:0) in the cytosol. Phosphatidylglycerol synthase (n-C16:0) (EC 2.7.8.5), encoded by BN1875_RS09360. MetaNetX MNXR69695.
- 1,2-Diacyl-sn-glycerol (dihexadec-9-enoyl, n-C16:1) + ATP -> ADP + H+ + 1,2-dihexadec-9-enoyl-sn-glycerol 3-phosphate in the cytosol. diacylglycerol kinase (n-C16:1) (EC 2.7.1.107), encoded by BN1875_RS11355. MetaNetX MNXR94182.
- CTP + H+ + 1,2-dihexadec-9-enoyl-sn-glycerol 3-phosphate -> CDP-1,2-dihexadec-9-enoylglycerol + Diphosphate in the cytosol. CDP-diacylglycerol synthetase (n-C16:1) (EC 2.7.7.41), encoded by BN1875_RS01350. MetaNetX MNXR68652.
- CDP-1,2-dihexadec-9-enoylglycerol + Glycerol 3-phosphate -> CMP + H+ + Phosphatidylglycerophosphate (dihexadec-9-enoyl, n-C16:1) in the cytosol. Phosphatidylglycerol synthase (n-C16:1) (EC 2.7.8.5), encoded by BN1875_RS09360. MetaNetX MNXR69697.
- 1,2-Diacyl-sn-glycerol (dioctadecanoyl, n-C18:0) + ATP -> ADP + H+ + 1,2-dioctadecanoyl-sn-glycerol 3-phosphate in the cytosol. diacylglycerol kinase (n-C18:0) (EC 2.7.1.107), encoded by BN1875_RS11355. MetaNetX MNXR94183.
- CTP + H+ + 1,2-dioctadecanoyl-sn-glycerol 3-phosphate -> CDP-1,2-dioctadecanoylglycerol + Diphosphate in the cytosol. CDP-diacylglycerol synthetase (n-C18:0) (EC 2.7.7.41), encoded by BN1875_RS01350. MetaNetX MNXR82154.
- CDP-1,2-dioctadecanoylglycerol + Glycerol 3-phosphate -> CMP + H+ + Phosphatidylglycerophosphate (dioctadecanoyl, n-C18:0) in the cytosol. Phosphatidylglycerol synthase (n-C18:0) (EC 2.7.8.5), encoded by BN1875_RS09360. MetaNetX MNXR69698.
- H2O + Phosphatidylglycerophosphate (dioctadecanoyl, n-C18:0) -> Phosphatidylglycerol (dioctadecanoyl, n-C18:0) + phosphate in the cytosol. phosphatidylglycerol phosphate phosphatase (n-C18:0) (EC 3.1.3.27), no gene assigned. MetaNetX MNXR69686.
- 2 Phosphatidylglycerol (dioctadecanoyl, n-C18:0) <-> cardiolipin (tetraoctadecanoyl, n-C18:0) + Glycerol in the cytosol. stearoyl-cardiolipin synthase (EC 2.7.8.-), no gene assigned. MetaNetX MNXR80555.
- Glycerol + NAD+ -> glycerone + H+ + NADH in the cytosol. Glycerol dehydrogenase (EC 1.1.1.6), encoded by BN1875_RS07910. MetaNetX MNXR69172.
- ATP + Glycerol -> ADP + Glycerol 3-phosphate + H+ in the cytosol. Glycerol Kinase (EC 2.7.1.30), encoded by BN1875_RS07720. Rhea 21647; KEGG R00847; MetaNetX MNXR100348.
- Dodecanoyl-ACP (n-C12:0ACP) + Glycerol 3-phosphate -> 1-acyl-sn-glycerol 3-phosphate(2-) + acyl carrier protein in the cytosol. glycerol-3-phosphate acyltransferase (C12:0) (EC 2.3.1.15), encoded by BN1875_RS02835 or BN1875_RS01165. MetaNetX MNXR55513.
- 1-acyl-sn-glycerol 3-phosphate(2-) + H2O -> laurate + Glycerol 3-phosphate + H+ in the cytosol. Lysophospholipase L1 (2-acylglycerophosphotidate, n-C12:0) (EC 3.1.1.5), encoded by BN1875_RS05925. MetaNetX MNXR3269.
- Glycerol 3-phosphate + cis-tetradec-7-enoyl-[acyl-carrier protein] (n-C14:1) -> 1-tetradec-7-enoyl-sn-glycerol 3-phosphate + acyl carrier protein in the cytosol. glycerol-3-phosphate acyltransferase (C14:1) (EC 2.3.1.15), encoded by BN1875_RS02835 or BN1875_RS01165. MetaNetX MNXR69066.
- 1-tetradec-7-enoyl-sn-glycerol 3-phosphate + H2O -> Glycerol 3-phosphate + H+ + tetradecenoate (n-C14:1) in the cytosol. Lysophospholipase L1 (2-acylglycerophosphotidate, n-C14:1) (EC 3.1.1.5), encoded by BN1875_RS05925. MetaNetX MNXR69333.
- Glycerol 3-phosphate + Palmitoyl-ACP (n-C16:0ACP) -> 1-hexadecanoyl-sn-glycerol 3-phosphate + acyl carrier protein in the cytosol. glycerol-3-phosphate acyltransferase (C16:0) (EC 2.3.1.15), encoded by BN1875_RS01165 or BN1875_RS02835. MetaNetX MNXR69067.
- 1-hexadecanoyl-sn-glycerol 3-phosphate + H2O -> Glycerol 3-phosphate + H+ + Hexadecanoate (n-C16:0) in the cytosol. Lysophospholipase L1 (2-acylglycerophosphotidate, n-C16:0) (EC 3.1.1.5), encoded by BN1875_RS05925. MetaNetX MNXR69334.
- CTP + Glycerol 3-phosphate + H+ -> CDPglycerol + Diphosphate in the cytosol. glycerol-3-phosphate cytidylyltransferase (EC 2.7.7.39), encoded by BN1875_RS11690. MetaNetX MNXR99874.
- Glycerol 3-phosphate + NAD+ <-> Dihydroxyacetone phosphate + H+ + NADH in the cytosol. Glycerol-3-Phosphate Dehydrogenase (NAD) (EC 1.1.1.94), encoded by BN1875_RS11225. MetaNetX MNXR2438.
- Glycerol 3-phosphate + NADP+ -> Dihydroxyacetone phosphate + H+ + NADPH in the cytosol. glycerol-3-phosphate dehydrogenase (NADP) (EC 1.1.1.94), encoded by BN1875_RS11225. Rhea 11099; KEGG R00844; MetaNetX MNXR99877.
- CDP-1,2-dioctadec-11-enoylglycerol + Glycerol 3-phosphate -> CMP + H+ + Phosphatidylglycerophosphate (dioctadec-11-enoyl, n-C18:1) in the cytosol. Phosphatidylglycerol synthase (n-C18:1) (EC 2.7.8.5), encoded by BN1875_RS09360. MetaNetX MNXR69699.
- CDP-1,2-dianteisopentadecanoylglycerol (12-methyl-tetradecanoyl, anteiso-C15) + Glycerol 3-phosphate -> CMP + H+ + Phosphatidylglycerophosphate (12-methyl-tetradecanoyl, anteiso-C15) in the cytosol. anteisopentadecanoyl-CDPdiacylglycerolsn-glycerol-3-phosphate 3-phosphatidyltransferase (EC 2.7.8.5), encoded by BN1875_RS09360. MetaNetX MNXR28720.
- CDP-1,2-dianteisoheptadecanoylglycerol (14-methyl-hexadecanoyl, anteiso-C17) + Glycerol 3-phosphate -> CMP + H+ + Phosphatidylglycerophosphate (14-methyl-hexadecanoyl, anteiso-C17) in the cytosol. anteisoheptadecanoyl-CDPdiacylglycerolsn-glycerol-3-phosphate 3-phosphatidyltransferase (EC 2.7.8.5), encoded by BN1875_RS09360. MetaNetX MNXR28717.
- CDP-1,2-diisotetradecanoylglycerol (12-methyl-tridecanoyl, iso-C14) + Glycerol 3-phosphate -> CMP + H+ + Phosphatidylglycerophosphate (12-methyltridecanoyl, iso-C14) in the cytosol. isotetradecanoyl-CDPdiacylglycerolsn-glycerol-3-phosphate 3-phosphatidyltransferase (EC 2.7.8.5), encoded by BN1875_RS09360. MetaNetX MNXR28718.
- CDP-1,2-diisopentadecanoylglycerol (13-methyl-tetradecanoyl, iso-C15) + Glycerol 3-phosphate -> CMP + H+ + Phosphatidylglycerophosphate (13-methyltetradecanoyl, iso-C15) in the cytosol. isopentadecanoyl-CDPdiacylglycerolsn-glycerol-3-phosphate 3-phosphatidyltransferase (EC 2.7.8.5), encoded by BN1875_RS09360. MetaNetX MNXR28719.
- CDP-1,2-diisohexadecanoylglycerol (14-methyl-pentadecanoyl, iso-C16) + Glycerol 3-phosphate -> CMP + H+ + Phosphatidylglycerophosphate (14-methylpentadecanoyl, iso-C16) in the cytosol. isohexadecanoyl-CDPdiacylglycerolsn-glycerol-3-phosphate 3-phosphatidyltransferase (EC 2.7.8.5), encoded by BN1875_RS09360. MetaNetX MNXR28721.
- CDP-1,2-diisoheptadecanoylglycerol (15-methyl-hexadecanoyl, iso-C17) + Glycerol 3-phosphate -> CMP + H+ + Phosphatidylglycerophosphate (15-methyl-hexadecanoyl, iso-C17) in the cytosol. isoheptadecanoyl-CDPdiacylglycerolsn-glycerol-3-phosphate 3-phosphatidyltransferase (EC 2.7.8.5), encoded by BN1875_RS09360. MetaNetX MNXR28716.
- CoA + Octadecanoyl-ACP (n-C18:0ACP) <-> acyl carrier protein + Stearoyl-CoA (n-C18:0CoA) in the cytosol. stearyl-ACP[acyl-carrier-protein] transferase (EC 2.3.1.180), encoded by BN1875_RS09855. MetaNetX MNXR53368.
- CDP-1,2-dioctadecanoylglycerol + L-serine -> CMP + H+ + phosphatidylserine (dioctadecanoyl, n-C18:0) in the cytosol. Phosphatidylserine syntase (n-C18:0) (EC 2.7.8.8), no gene assigned. MetaNetX MNXR69817.
- H+ + phosphatidylserine (dioctadecanoyl, n-C18:0) -> CO2 + phosphatidylethanolamine (dioctadecanoyl, n-C18:0) in the cytosol. Phosphatidylserine decarboxylase (n-C18:0) (EC 4.1.1.65), no gene assigned. MetaNetX MNXR69806.
- 1,2-Diacyl-sn-glycerol (dioctadec-11-enoyl, n-C18:1) + ATP -> ADP + H+ + 1,2-dioctadec-11-enoyl-sn-glycerol 3-phosphate in the cytosol. diacylglycerol kinase (n-C18:1) (EC 2.7.1.107), encoded by BN1875_RS11355. MetaNetX MNXR94184.
- CTP + H+ + 1,2-dioctadec-11-enoyl-sn-glycerol 3-phosphate -> CDP-1,2-dioctadec-11-enoylglycerol + Diphosphate in the cytosol. CDP-diacylglycerol synthetase (n-C18:1) (EC 2.7.7.41), encoded by BN1875_RS01350. MetaNetX MNXR68654.
- sn-Glycero-3-phosphocholine + H2O -> Choline + Glycerol 3-phosphate + H+ in the cytosol. Glycerophosphodiester Phosphodiesterase (Glycerophosphocholine) (EC 3.1.4.2, 3.1.4.46), encoded by BN1875_RS07130 or BN1875_RS09985. Rhea 16064; KEGG R01030; MetaNetX MNXR100410.
- Glycerophosphoserine + H2O -> Glycerol 3-phosphate + H+ + L-serine in the cytosol. Glycerophosphodiester phosphodiesterase (Glycerophosphoserine) (EC 3.1.4.46), encoded by BN1875_RS07130 or BN1875_RS09985.
- 1,2-Dianteisoheptadecanoyl-sn-glycerol + ATP -> ADP + H+ + 1,2-dianteisoheptadecanoyl-sn-glycerol 3-phosphate (14-methyl-hexadecanoyl, anteiso-C17) in the cytosol. anteisoheptadecanoyl-Diacylglycerol kinase (EC 2.7.1.107), encoded by BN1875_RS11355. MetaNetX MNXR28711.
- CTP + H+ + 1,2-dianteisoheptadecanoyl-sn-glycerol 3-phosphate (14-methyl-hexadecanoyl, anteiso-C17) -> CDP-1,2-dianteisoheptadecanoylglycerol (14-methyl-hexadecanoyl, anteiso-C17) + Diphosphate in the cytosol. anteisoheptadecanoyl-phosphatidate cytidylyltransferase (EC 2.7.7.41), encoded by BN1875_RS01350. MetaNetX MNXR80502.
- 1,2-Dianteisopentadecanoyl-sn-glycerol + ATP -> ADP + H+ + 1,2-dianteisopentadecanoyl-sn-glycerol 3-phosphate (12-methyl-tetradecanoyl, anteiso-C15) in the cytosol. anteisopentadecanoyl-Diacylglycerol kinase (EC 2.7.1.107), encoded by BN1875_RS11355. MetaNetX MNXR28714.
- CTP + H+ + 1,2-dianteisopentadecanoyl-sn-glycerol 3-phosphate (12-methyl-tetradecanoyl, anteiso-C15) -> CDP-1,2-dianteisopentadecanoylglycerol (12-methyl-tetradecanoyl, anteiso-C15) + Diphosphate in the cytosol. anteisopentadecanoyl-phosphatidate cytidylyltransferase (EC 2.7.7.41), encoded by BN1875_RS01350. MetaNetX MNXR80505.
- 1,2-Diisoheptadecanoyl-sn-glycerol + ATP -> ADP + H+ + 1,2-diisoheptadecanoyl-sn-glycerol 3-phosphate (15-methyl-hexadecanoyl, iso-C17) in the cytosol. isoheptadecanoyl-Diacylglycerol kinase (EC 2.7.1.107), encoded by BN1875_RS11355. MetaNetX MNXR28710.
- CTP + H+ + 1,2-diisoheptadecanoyl-sn-glycerol 3-phosphate (15-methyl-hexadecanoyl, iso-C17) -> CDP-1,2-diisoheptadecanoylglycerol (15-methyl-hexadecanoyl, iso-C17) + Diphosphate in the cytosol. isoheptadecanoyl-phosphatidate cytidylyltransferase (EC 2.7.7.41), encoded by BN1875_RS01350. MetaNetX MNXR80501.
- 1,2-Diisohexadecanoyl-sn-glycerol + ATP -> ADP + H+ + 1,2-diisohexadecanoyl-sn-glycerol 3-phosphate (14-methyl-pentadecanoyl, iso-C16) in the cytosol. isohexadecanoyl-Diacylglycerol kinase (EC 2.7.1.107), encoded by BN1875_RS11355. MetaNetX MNXR28715.
- CTP + H+ + 1,2-diisohexadecanoyl-sn-glycerol 3-phosphate (14-methyl-pentadecanoyl, iso-C16) -> CDP-1,2-diisohexadecanoylglycerol (14-methyl-pentadecanoyl, iso-C16) + Diphosphate in the cytosol. isohexadecanoyl-phosphatidate cytidylyltransferase (EC 2.7.7.41), encoded by BN1875_RS01350. MetaNetX MNXR80506.
- 1,2-Diisopentadecanoyl-sn-glycerol + ATP -> ADP + H+ + 1,2-diisopentadecanoyl-sn-glycerol 3-phosphate (13-methyl-tetradecanoyl, iso-C15) in the cytosol. isopentadecanoyl-Diacylglycerol kinase (EC 2.7.1.107), encoded by BN1875_RS11355. MetaNetX MNXR28713.
- CTP + H+ + 1,2-diisopentadecanoyl-sn-glycerol 3-phosphate (13-methyl-tetradecanoyl, iso-C15) -> CDP-1,2-diisopentadecanoylglycerol (13-methyl-tetradecanoyl, iso-C15) + Diphosphate in the cytosol. isopentadecanoyl-phosphatidate cytidylyltransferase (EC 2.7.7.41), encoded by BN1875_RS01350. MetaNetX MNXR80504.
- 1,2-Diisotetradecanoyl-sn-glycerol + ATP -> ADP + H+ + 1,2-diisotetradecanoyl-sn-glycerol 3-phosphate (12-methyl-tridecanoyl, iso-C14) in the cytosol. isotetradecanoyl-Diacylglycerol kinase (EC 2.7.1.107), encoded by BN1875_RS11355. MetaNetX MNXR28712.
- CTP + H+ + 1,2-diisotetradecanoyl-sn-glycerol 3-phosphate (12-methyl-tridecanoyl, iso-C14) -> CDP-1,2-diisotetradecanoylglycerol (12-methyl-tridecanoyl, iso-C14) + Diphosphate in the cytosol. isotetradecanoyl-phosphatidate cytidylyltransferase (EC 2.7.7.41), encoded by BN1875_RS01350. MetaNetX MNXR80503.
- 1-tetradecanoyl-sn-glycerol 3-phosphate + H2O -> Glycerol 3-phosphate + H+ + tetradecanoate (n-C14:0) in the cytosol. Lysophospholipase L1 (2-acylglycerophosphotidate, n-C14:0) (EC 3.1.1.5), encoded by BN1875_RS05925. MetaNetX MNXR3270.
- 1-hexadec-9-enoyl-sn-glycerol 3-phosphate + H2O -> Glycerol 3-phosphate + H+ + Hexadecenoate (n-C16:1) in the cytosol. Lysophospholipase L1 (2-acylglycerophosphotidate, n-C16:1) (EC 3.1.1.5), encoded by BN1875_RS05925. MetaNetX MNXR80380.
- 1-octadecanoyl-sn-glycerol 3-phosphate + H2O -> Glycerol 3-phosphate + H+ + octadecanoate (n-C18:0) in the cytosol. Lysophospholipase L1 (2-acylglycerophosphotidate, n-C18:0) (EC 3.1.1.5), encoded by BN1875_RS05925. MetaNetX MNXR69336.
- 1-octadec-11-enoyl-sn-glycerol 3-phosphate + H2O -> Glycerol 3-phosphate + H+ + octadecenoate (n-C18:1) in the cytosol. Lysophospholipase L1 (2-acylglycerophosphotidate, n-C18:1) (EC 3.1.1.5), encoded by BN1875_RS05925. MetaNetX MNXR69337.
- 1-Acyl-sn-glycero-3-phosphoethanolamine (n-C12:0) + H2O -> laurate + sn-Glycero-3-phosphoethanolamine + H+ in the cytosol. Lysophospholipase L1 (2-acylglycerophosphoethanolamine, n-C12:0) (EC 3.1.1.5), encoded by BN1875_RS05925. MetaNetX MNXR94194.
- sn-Glycero-3-phosphoethanolamine + H2O -> Ethanolamine + Glycerol 3-phosphate + H+ in the cytosol. Glycerophosphodiester phosphodiesterase (Glycerophosphoethanolamine) (EC 3.1.4.46), encoded by BN1875_RS07130 or BN1875_RS09985. MetaNetX MNXR2803.
- 1-Acyl-sn-glycero-3-phosphoethanolamine (n-C14:0) + H2O -> sn-Glycero-3-phosphoethanolamine + H+ + tetradecanoate (n-C14:0) in the cytosol. Lysophospholipase L1 (2-acylglycerophosphoethanolamine, n-C14:0) (EC 3.1.1.5), encoded by BN1875_RS05925. MetaNetX MNXR3277.
- 1-Acyl-sn-glycero-3-phosphoethanolamine (n-C14:1) + H2O -> sn-Glycero-3-phosphoethanolamine + H+ + tetradecenoate (n-C14:1) in the cytosol. Lysophospholipase L1 (2-acylglycerophosphoethanolamine, n-C14:1) (EC 3.1.1.5), encoded by BN1875_RS05925. MetaNetX MNXR94195.
- 1-Acyl-sn-glycero-3-phosphoethanolamine (n-C16:0) + H2O -> sn-Glycero-3-phosphoethanolamine + H+ + Hexadecanoate (n-C16:0) in the cytosol. Lysophospholipase L1 (2-acylglycerophosphoethanolamine, n-C16:0) (EC 3.1.1.5), encoded by BN1875_RS05925. MetaNetX MNXR3279.
- 1-Acyl-sn-glycero-3-phosphoethanolamine (n-C16:1) + H2O -> sn-Glycero-3-phosphoethanolamine + H+ + Hexadecenoate (n-C16:1) in the cytosol. Lysophospholipase L1 (2-acylglycerophosphoethanolamine, n-C16:1) (EC 3.1.1.5), encoded by BN1875_RS05925. MetaNetX MNXR94196.
- 1-Acyl-sn-glycero-3-phosphoethanolamine (n-C18:0) + H2O -> sn-Glycero-3-phosphoethanolamine + H+ + octadecanoate (n-C18:0) in the cytosol. Lysophospholipase L1 (2-acylglycerophosphoethanolamine, n-C18:0) (EC 3.1.1.5), encoded by BN1875_RS05925. MetaNetX MNXR80382.
- 1-Acyl-sn-glycero-3-phosphoethanolamine (n-C18:1) + H2O -> sn-Glycero-3-phosphoethanolamine + H+ + octadecenoate (n-C18:1) in the cytosol. Lysophospholipase L1 (2-acylglycerophosphoethanolamine, n-C18:1) (EC 3.1.1.5), encoded by BN1875_RS05925. MetaNetX MNXR80383.
- 1-Acyl-sn-glycero-3-phosphoglycerol (n-C12:0) + H2O -> laurate + Glycerophosphoglycerol + H+ in the cytosol. Lysophospholipase L1 (2-acylglycerophosphoglycerol, n-C12:0) (EC 3.1.1.5), encoded by BN1875_RS05925. MetaNetX MNXR94197.
- Glycerophosphoglycerol + H2O -> Glycerol 3-phosphate + Glycerol + H+ in the cytosol. Glycerophosphodiester phosphodiesterase (Glycerophosphoglycerol) (EC 3.1.4.46), encoded by BN1875_RS09985 or BN1875_RS07130. MetaNetX MNXR69183.
- 1-Acyl-sn-glycero-3-phosphoglycerol (n-C14:0) + H2O -> Glycerophosphoglycerol + H+ + tetradecanoate (n-C14:0) in the cytosol. Lysophospholipase L1 (2-acylglycerophosphoglycerol, n-C14:0) (EC 3.1.1.5), encoded by BN1875_RS05925. MetaNetX MNXR94198.
- 1-Acyl-sn-glycero-3-phosphoglycerol (n-C14:1) + H2O -> Glycerophosphoglycerol + H+ + tetradecenoate (n-C14:1) in the cytosol. Lysophospholipase L1 (2-acylglycerophosphoglycerol, n-C14:1) (EC 3.1.1.5), encoded by BN1875_RS05925. MetaNetX MNXR94199.
- 1-Acyl-sn-glycero-3-phosphoglycerol (n-C16:0) + H2O -> Glycerophosphoglycerol + H+ + Hexadecanoate (n-C16:0) in the cytosol. Lysophospholipase L1 (2-acylglycerophosphoglycerol, n-C16:0) (EC 3.1.1.5), encoded by BN1875_RS05925. MetaNetX MNXR94200.
- 1-Acyl-sn-glycero-3-phosphoglycerol (n-C16:1) + H2O -> Glycerophosphoglycerol + H+ + Hexadecenoate (n-C16:1) in the cytosol. Lysophospholipase L1 (2-acylglycerophosphoglycerol, n-C16:1) (EC 3.1.1.5), encoded by BN1875_RS05925. MetaNetX MNXR94201.
- 1-Acyl-sn-glycero-3-phosphoglycerol (n-C18:0) + H2O -> Glycerophosphoglycerol + H+ + octadecanoate (n-C18:0) in the cytosol. Lysophospholipase L1 (2-acylglycerophosphoglycerol, n-C18:0) (EC 3.1.1.5), encoded by BN1875_RS05925. MetaNetX MNXR94202.
- 1-Acyl-sn-glycero-3-phosphoglycerol (n-C18:1) + H2O -> Glycerophosphoglycerol + H+ + octadecenoate (n-C18:1) in the cytosol. Lysophospholipase L1 (2-acylglycerophosphoglycerol, n-C18:1) (EC 3.1.1.5), encoded by BN1875_RS05925. MetaNetX MNXR69346.
- 2-dodecanoyl-sn-glycerol 3-phosphate + H2O -> laurate + Glycerol 3-phosphate + 2 H+ in the cytosol. Lysophospholipase L2 (2-acylglycerophosphotidate, n-C12:0) (EC 3.1.1.5), encoded by BN1875_RS05925. MetaNetX MNXR69347.
- 2-tetradecanoyl-sn-glycerol 3-phosphate + H2O -> Glycerol 3-phosphate + 2 H+ + tetradecanoate (n-C14:0) in the cytosol. Lysophospholipase L2 (2-acylglycerophosphotidate, n-C14:0) (EC 3.1.1.5), encoded by BN1875_RS05925. MetaNetX MNXR69348.
- 2-tetradec-7-enoyl-sn-glycerol 3-phosphate + H2O -> Glycerol 3-phosphate + 2 H+ + tetradecenoate (n-C14:1) in the cytosol. Lysophospholipase L2 (2-acylglycerophosphotidate, n-C14:1) (EC 3.1.1.5), encoded by BN1875_RS05925. MetaNetX MNXR69349.
- 2-hexadecanoyl-sn-glycerol 3-phosphate + H2O -> Glycerol 3-phosphate + 2 H+ + Hexadecanoate (n-C16:0) in the cytosol. Lysophospholipase L2 (2-acylglycerophosphotidate, n-C16:0) (EC 3.1.1.5), encoded by BN1875_RS05925. MetaNetX MNXR83224.
- 2-hexadec-9-enoyl-sn-glycerol 3-phosphate + H2O -> Glycerol 3-phosphate + 2 H+ + Hexadecenoate (n-C16:1) in the cytosol. Lysophospholipase L2 (2-acylglycerophosphotidate, n-C16:1) (EC 3.1.1.5), encoded by BN1875_RS05925. MetaNetX MNXR80385.
- 2-octadecanoyl-sn-glycerol 3-phosphate + H2O -> Glycerol 3-phosphate + 2 H+ + octadecanoate (n-C18:0) in the cytosol. Lysophospholipase L2 (2-acylglycerophosphotidate, n-C18:0) (EC 3.1.1.5), encoded by BN1875_RS05925. MetaNetX MNXR83225.
- 2-octadec-11-enoyl-sn-glycerol 3-phosphate + H2O -> Glycerol 3-phosphate + 2 H+ + octadecenoate (n-C18:1) in the cytosol. Lysophospholipase L2 (2-acylglycerophosphotidate, n-C18:1) (EC 3.1.1.5), encoded by BN1875_RS05925. MetaNetX MNXR69352.
- 2-Acyl-sn-glycero-3-phosphoethanolamine (n-C12:0) + H2O -> laurate + sn-Glycero-3-phosphoethanolamine + H+ in the cytosol. Lysophospholipase L2 (2-acylglycerophosphoethanolamine, n-C12:0) (EC 3.1.1.5), encoded by BN1875_RS05925. MetaNetX MNXR94217.
- 2-Acyl-sn-glycero-3-phosphoethanolamine (n-C14:0) + H2O -> sn-Glycero-3-phosphoethanolamine + H+ + tetradecanoate (n-C14:0) in the cytosol. Lysophospholipase L2 (2-acylglycerophosphoethanolamine, n-C14:0) (EC 3.1.1.5), encoded by BN1875_RS05925. MetaNetX MNXR3312.
- 2-Acyl-sn-glycero-3-phosphoethanolamine (n-C14:1) + H2O -> sn-Glycero-3-phosphoethanolamine + H+ + tetradecenoate (n-C14:1) in the cytosol. Lysophospholipase L2 (2-acylglycerophosphoethanolamine, n-C14:1) (EC 3.1.1.5), encoded by BN1875_RS05925. MetaNetX MNXR94218.
- 2-Acyl-sn-glycero-3-phosphoethanolamine (n-C16:0) + H2O -> sn-Glycero-3-phosphoethanolamine + H+ + Hexadecanoate (n-C16:0) in the cytosol. Lysophospholipase L2 (2-acylglycerophosphoethanolamine, n-C16:0) (EC 3.1.1.5), encoded by BN1875_RS05925. MetaNetX MNXR69370.
- 2-Acyl-sn-glycero-3-phosphoethanolamine (n-C16:1) + H2O -> sn-Glycero-3-phosphoethanolamine + H+ + Hexadecenoate (n-C16:1) in the cytosol. Lysophospholipase L2 (2-acylglycerophosphoethanolamine, n-C16:1) (EC 3.1.1.5), encoded by BN1875_RS05925. MetaNetX MNXR94219.
- 2-Acyl-sn-glycero-3-phosphoethanolamine (n-C18:0) + H2O -> sn-Glycero-3-phosphoethanolamine + H+ + octadecanoate (n-C18:0) in the cytosol. Lysophospholipase L2 (2-acylglycerophosphoethanolamine, n-C18:0) (EC 3.1.1.5), encoded by BN1875_RS05925. MetaNetX MNXR69371.
- 2-Acyl-sn-glycero-3-phosphoethanolamine (n-C18:1) + H2O -> sn-Glycero-3-phosphoethanolamine + H+ + octadecenoate (n-C18:1) in the cytosol. Lysophospholipase L2 (2-acylglycerophosphoethanolamine, n-C18:1) (EC 3.1.1.5), encoded by BN1875_RS05925. MetaNetX MNXR94220.
- 2-Acyl-sn-glycero-3-phosphoglycerol (n-C12:0) + H2O -> laurate + Glycerophosphoglycerol + H+ in the cytosol. Lysophospholipase L2 (2-acylglycerophosphoglycerol, n-C12:0) (EC 3.1.1.5), encoded by BN1875_RS05925. MetaNetX MNXR94221.
- 2-Acyl-sn-glycero-3-phosphoglycerol (n-C14:0) + H2O -> Glycerophosphoglycerol + H+ + tetradecanoate (n-C14:0) in the cytosol. Lysophospholipase L2 (2-acylglycerophosphoglycerol, n-C14:0) (EC 3.1.1.5), encoded by BN1875_RS05925. MetaNetX MNXR94222.
- 2-Acyl-sn-glycero-3-phosphoglycerol (n-C14:1) + H2O -> Glycerophosphoglycerol + H+ + tetradecenoate (n-C14:1) in the cytosol. Lysophospholipase L2 (2-acylglycerophosphoglycerol, n-C14:1) (EC 3.1.1.5), encoded by BN1875_RS05925. MetaNetX MNXR94223.
- 2-Acyl-sn-glycero-3-phosphoglycerol (n-C16:0) + H2O -> Glycerophosphoglycerol + H+ + Hexadecanoate (n-C16:0) in the cytosol. Lysophospholipase L2 (2-acylglycerophosphoglycerol, n-C16:0) (EC 3.1.1.5), encoded by BN1875_RS05925. MetaNetX MNXR94224.
- 2-Acyl-sn-glycero-3-phosphoglycerol (n-C16:1) + H2O -> Glycerophosphoglycerol + H+ + Hexadecenoate (n-C16:1) in the cytosol. Lysophospholipase L2 (2-acylglycerophosphoglycerol, n-C16:1) (EC 3.1.1.5), encoded by BN1875_RS05925. MetaNetX MNXR94225.
- 2-Acyl-sn-glycero-3-phosphoglycerol (n-C18:0) + H2O -> Glycerophosphoglycerol + H+ + octadecanoate (n-C18:0) in the cytosol. Lysophospholipase L2 (2-acylglycerophosphoglycerol, n-C18:0) (EC 3.1.1.5), encoded by BN1875_RS05925. MetaNetX MNXR94226.
- 2-Acyl-sn-glycero-3-phosphoglycerol (n-C18:1) + H2O -> Glycerophosphoglycerol + H+ + octadecenoate (n-C18:1) in the cytosol. Lysophospholipase L2 (2-acylglycerophosphoglycerol, n-C18:1) (EC 3.1.1.5), encoded by BN1875_RS05925. MetaNetX MNXR94227.
- Acetoacetyl-ACP + CO2 + CoA -> Acetyl-CoA + H+ + Malonyl-[acyl-carrier protein] in the cytosol. Malonyl-ACP synthase, encoded by BN1875_RS01170. MetaNetX MNXR3153.
- Acetyl-CoA + H2O + 2,3,4,5-Tetrahydrodipicolinate <-> N Acetyl L 2 amino 6 oxopimelate + CoA in the cytosol. apolipoprotein N acyl transferase (EC 2.3.1.-), encoded by BN1875_RS07370. MetaNetX MNXR7835.

Genes: BN1875_RS07370, BN1875_RS11355, BN1875_RS01350, BN1875_RS02835, BN1875_RS01165, BN1875_RS11690, BN1875_RS11225, BN1875_RS07910, BN1875_RS07720, BN1875_RS07130, BN1875_RS09985, BN1875_RS05925, BN1875_RS01170, BN1875_RS09360, BN1875_RS09855